AGORA2 Bacteroides faecis ERR1203949: Vitamin B6 metabolism
Organism: Bacteroides faecis ERR1203949
13 reactions and 8 genes.

reaction | equation | compartment | EC | gene rule | PMID
E4PD: Erythrose 4-phosphate dehydrogenase | D-Erythrose 4-phosphate + H2O + NAD+ <=> 4-Phospho-D-erythronate + 2 H+ + NADH | cytosol | 1.2.1.72 | ERR1203949.contigs.RAST.CDS.3902 | -
PERD: Erythronate 4-phosphate (4per) dehydrogenase | 4-Phospho-D-erythronate + NAD+ <=> H+ + NADH + 2-Oxo-3-hydroxy-4-phosphobutanoate | cytosol | 1.1.1.290 | ERR1203949.contigs.RAST.CDS.1033 | -
OHPBAT: O-Phospho-4-hydroxy-L-threonine:2-oxoglutarate aminotransferase | L-glutamate + 2-Oxo-3-hydroxy-4-phosphobutanoate <=> 2-Oxoglutarate + O-Phospho-4-hydroxy-L-threonine | cytosol | 2.6.1.52 | ERR1203949.contigs.RAST.CDS.3289 | -
4HTHRS: 4-Hydroxy-L-threonine synthase | H2O + O-Phospho-4-hydroxy-L-threonine => 4-Hydroxy-L-threonine + phosphate | cytosol | 4.2.3.1 | ERR1203949.contigs.RAST.CDS.4602 | -
PHTHRDH: NAD-dependent threonine 4-phosphate dehydrogenase | NAD+ + O-Phospho-4-hydroxy-L-threonine <=> 2-Amino-3-oxo-4-phosphonooxybutyrate + H+ + NADH | cytosol | 1.1.1.262 | ERR1203949.contigs.RAST.CDS.3052 | -
PDX5PSYN: pyridoxine 5-phosphate synthase | 3-Amino-2-oxopropyl phosphate + 1-deoxy-D-xylulose 5-phosphate => 2 H2O + H+ + Pyridoxine 5-phosphate + phosphate | cytosol | 2.6.99.2 | ERR1203949.contigs.RAST.CDS.4894 | -
PDX5PO: Pyridoxine 5-Phosphate Oxidase | O2 + Pyridoxine 5-phosphate => Hydrogen peroxide + Pyridoxal 5-phosphate | cytosol | 1.4.3.5 | ERR1203949.contigs.RAST.CDS.3598 | -
PDX5PO2: pyridoxine 5-phosphate oxidase (anaerboic | NAD+ + Pyridoxine 5-phosphate => H+ + NADH + Pyridoxal 5-phosphate | cytosol | 1.4.3.5 | - | -
PLPS: Pyridoxine biosynthesis glutamine amidotransferase | Glyceraldehyde 3-phosphate + L-glutamine + D-ribulose 5-phosphate(2-) => L-glutamate + 3 H2O + H+ + phosphate + Pyridoxal 5-phosphate | cytosol | 2.4.2.- | - | -
PYDAMK: Pyridoxamine Kinase | ATP + Pyridoxamine => ADP + H+ + Pyridoxamine 5-phosphate | cytosol | 2.7.1.35 | ERR1203949.contigs.RAST.CDS.81 | -
PYAM5POr: Pyridoxamine 5-Phosphate Oxidase | H2O + O2 + Pyridoxamine 5-phosphate => Hydrogen peroxide + Ammonium + Pyridoxal 5-phosphate | cytosol | 1.4.3.5 | ERR1203949.contigs.RAST.CDS.3598 | -
PYDXK: Pyridoxal Kinase | ATP + Pyridoxal => ADP + H+ + Pyridoxal 5-phosphate | cytosol | 2.7.1.35 | ERR1203949.contigs.RAST.CDS.81 | -
PYDXNK: Pyridoxine Kinase | ATP + Pyridoxine => ADP + H+ + Pyridoxine 5-phosphate | cytosol | 2.7.1.35 | ERR1203949.contigs.RAST.CDS.81 | -

Genes: ERR1203949.contigs.RAST.CDS.4602, ERR1203949.contigs.RAST.CDS.3902, ERR1203949.contigs.RAST.CDS.3289, ERR1203949.contigs.RAST.CDS.3598, ERR1203949.contigs.RAST.CDS.4894, ERR1203949.contigs.RAST.CDS.1033, ERR1203949.contigs.RAST.CDS.3052, ERR1203949.contigs.RAST.CDS.81